# Sphingolipid metabolism - Leifsonia shinshuensis
KEGG pathway lse00600
Organism: Leifsonia shinshuensis (Prokaryotes > Bacteria > Actinomycetota > Leifsonia)
The steps and any description are KEGG's general ones. This genome's genes are matched to them by orthology.
Only part of this genome's gene assignments is listed here.
Class: Metabolism > Lipid metabolism

[Reactions]
- Sphingosine 1-phosphate => Ethanolamine phosphate. Sphingosine 1-phosphate <=> Ethanolamine phosphate + Hexadecenal (R06516, EC 4.1.2.27). Catalysed by sphinganine-1-phosphate aldolase: F1C12_05895.
- Sphinganine 1-phosphate => Ethanolamine phosphate. Sphinganine 1-phosphate <=> Ethanolamine phosphate + Hexadecanal (R02464, EC 4.1.2.27). Catalysed by sphinganine-1-phosphate aldolase: F1C12_05895.
- Digalactosylceramide => Galactosylceramide. Digalactosylceramide + H2O <=> Galactosylceramide + D-Galactose (R04019, EC 3.2.1.22). Catalysed by alpha-galactosidase: F1C12_08940, F1C12_10065, F1C12_10800, F1C12_10810, F1C12_12310, F1C12_15510.
- Lactosylceramide => Glucosylceramide. Lactosylceramide + H2O <=> Glucosylceramide + D-Galactose (R03355, EC 3.2.1.23). Catalysed by beta-galactosidase: F1C12_01855.
- Gangliotriaosylceramide-II3 sulfate => Lactosylceramide sulfate. Gangliotriaosylceramide-II3 sulfate + H2O <=> Lactosylceramide sulfate + N-Acetyl-D-galactosamine (R12963, EC 3.2.1.52). Catalysed by hexosaminidase: F1C12_12370, F1C12_20070.
- Globoside => alpha-D-Galactosyl-(1->4)-beta-D-galactosyl-(1->4)-beta-D-glucosyl-(1<->1)-ceramide. alpha-D-Galactosyl-(1->4)-beta-D-galactosyl-(1->4)-beta-D-glucosyl-(1<->1)-ceramide + N-Acetyl-D-galactosamine <=> Globoside + H2O (R04184, EC 3.2.1.52). Catalysed by hexosaminidase: F1C12_12370, F1C12_20070.
- alpha-D-Galactosyl-(1->4)-beta-D-galactosyl-(1->4)-beta-D-glucosyl-(1<->1)-ceramide => Lactosylceramide. alpha-D-Galactosyl-(1->4)-beta-D-galactosyl-(1->4)-beta-D-glucosyl-(1<->1)-ceramide + H2O <=> D-Galactose + Lactosylceramide (R03618, EC 3.2.1.22). Catalysed by alpha-galactosidase: F1C12_08940, F1C12_10065, F1C12_10800, F1C12_10810, F1C12_12310, F1C12_15510.
- N-Acetyl-D-galactosaminyl-(N-acetylneuraminyl)-D-galactosyl-D-glucosylceramide => GM3. N-Acetyl-D-galactosaminyl-(N-acetylneuraminyl)-D-galactosyl-D-glucosylceramide + H2O <=> GM3 + N-Acetyl-D-galactosamine (R04586, EC 3.2.1.52). Catalysed by hexosaminidase: F1C12_12370, F1C12_20070.
- GA2 => Lactosylceramide. GA2 + H2O <=> Lactosylceramide + N-Acetyl-D-galactosamine (R03492, EC 3.2.1.52). Catalysed by hexosaminidase: F1C12_12370, F1C12_20070.
